Organism: Callithrix jacchus. Proteins placed by automatic annotation (unreviewed entries).

Member: diacylglycerol kinase (ATP) (EC 2.7.1.107). Genes: DGKH (F7FWK4), DGKD (U3ECU6), DGKE (A0A8I4A1U7)
  a 1,2-diacyl-sn-glycerol + ATP = a 1,2-diacyl-sn-glycero-3-phosphate + ADP + H(+) [RHEA:10272]
  1,2-di-(9Z-octadecenoyl)-sn-glycerol + ATP = 1,2-di-(9Z-octadecenoyl)-sn-glycero-3-phosphate + ADP + H(+) [RHEA:40327]
Member: diacylglycerol kinase (ATP) (EC 2.7.1.107). Genes: DGKI (A0A2R8MRK5)
  a 1,2-diacyl-sn-glycerol + ATP = a 1,2-diacyl-sn-glycero-3-phosphate + ADP + H(+) [RHEA:10272]
  1,2-di-(9Z-octadecenoyl)-sn-glycerol + ATP = 1,2-di-(9Z-octadecenoyl)-sn-glycero-3-phosphate + ADP + H(+) [RHEA:40327]
  1-octadecanoyl-2-(5Z,8Z,11Z,14Z-eicosatetraenoyl)-sn-glycerol + ATP = 1-octadecanoyl-2-(5Z,8Z,11Z,14Z-eicosatetraenoyl)-sn-glycero-3-phosphate + ADP + H(+) [RHEA:40323]
Member: diacylglycerol kinase (ATP) (EC 2.7.1.107); alkylglycerol kinase (EC 2.7.1.93). Genes: DGKQ (F7DE73)
  a 1,2-diacyl-sn-glycerol + ATP = a 1,2-diacyl-sn-glycero-3-phosphate + ADP + H(+) [RHEA:10272]
  1,2-di-(9Z-octadecenoyl)-sn-glycerol + ATP = 1,2-di-(9Z-octadecenoyl)-sn-glycero-3-phosphate + ADP + H(+) [RHEA:40327]
  1-octadecanoyl-2-(5Z,8Z,11Z,14Z-eicosatetraenoyl)-sn-glycerol + ATP = 1-octadecanoyl-2-(5Z,8Z,11Z,14Z-eicosatetraenoyl)-sn-glycero-3-phosphate + ADP + H(+) [RHEA:40323]
  a 1-O-alkyl-sn-glycerol + ATP = a 1-O-alkyl-sn-glycero-3-phosphate + ADP + H(+) [RHEA:16937]
  1-O-alkyl-2-acyl-sn-glycerol + ATP = 1-O-alkyl-2-acyl-sn-glycero-3-phosphate + ADP + H(+) [RHEA:44072]
  1-O-hexadecyl-2-acetyl-sn-glycerol + ATP = 1-O-hexadecyl-2-acetyl-sn-glycero-3-phosphate + ADP + H(+) [RHEA:41676]
  1-O-hexadecyl-sn-glycerol + ATP = 1-O-hexadecyl-sn-glycero-3-phosphate + ADP + H(+) [RHEA:41672]
Member: diacylglycerol kinase (ATP) (EC 2.7.1.107). Genes: ENSCJAG00000000897.5 (F6ZG32), DGKG (U3D6Z2)
  a 1,2-diacyl-sn-glycerol + ATP = a 1,2-diacyl-sn-glycero-3-phosphate + ADP + H(+) [RHEA:10272]
  1,2-di-(9Z-octadecenoyl)-sn-glycerol + ATP = 1,2-di-(9Z-octadecenoyl)-sn-glycero-3-phosphate + ADP + H(+) [RHEA:40327]
  1-octadecanoyl-2-(5Z,8Z,11Z,14Z-eicosatetraenoyl)-sn-glycerol + ATP = 1-octadecanoyl-2-(5Z,8Z,11Z,14Z-eicosatetraenoyl)-sn-glycero-3-phosphate + ADP + H(+) [RHEA:40323]
  1,2-didecanoyl-sn-glycerol + ATP = 1,2-didecanoyl-sn-glycero-3-phosphate + ADP + H(+) [RHEA:43428]
Member: diacylglycerol kinase (ATP) (EC 2.7.1.107); alkylglycerol kinase (EC 2.7.1.93). Genes: DGKZ (U3FHR2)
  a 1,2-diacyl-sn-glycerol + ATP = a 1,2-diacyl-sn-glycero-3-phosphate + ADP + H(+) [RHEA:10272]
  1,2-di-(9Z-octadecenoyl)-sn-glycerol + ATP = 1,2-di-(9Z-octadecenoyl)-sn-glycero-3-phosphate + ADP + H(+) [RHEA:40327]
  1-octadecanoyl-2-(5Z,8Z,11Z,14Z-eicosatetraenoyl)-sn-glycerol + ATP = 1-octadecanoyl-2-(5Z,8Z,11Z,14Z-eicosatetraenoyl)-sn-glycero-3-phosphate + ADP + H(+) [RHEA:40323]
  1,2-didecanoyl-sn-glycerol + ATP = 1,2-didecanoyl-sn-glycero-3-phosphate + ADP + H(+) [RHEA:43428]
  a 1-O-alkyl-sn-glycerol + ATP = a 1-O-alkyl-sn-glycero-3-phosphate + ADP + H(+) [RHEA:16937]
  1-O-hexadecyl-sn-glycerol + ATP = 1-O-hexadecyl-sn-glycero-3-phosphate + ADP + H(+) [RHEA:41672]
  1-O-alkyl-2-acyl-sn-glycerol + ATP = 1-O-alkyl-2-acyl-sn-glycero-3-phosphate + ADP + H(+) [RHEA:44072]
  1-O-hexadecyl-2-acetyl-sn-glycerol + ATP = 1-O-hexadecyl-2-acetyl-sn-glycero-3-phosphate + ADP + H(+) [RHEA:41676]
  1-O-hexadecyl-2-(5Z,8Z,11Z,14Z-eicosatetraenoyl)-sn-glycerol + ATP = 1-O-hexadecyl-2-(5Z,8Z,11Z,14Z-eicosatetraenoyl)-sn-glycero-3-phosphate + ADP + H(+) [RHEA:40403]
  1-hexadecanoyl-2-(9Z-octadecenoyl)-sn-glycerol + ATP = 1-hexadecanoyl-2-(9Z-octadecenoyl)-sn-glycero-3-phosphate + ADP + H(+) [RHEA:43416]
  1-O-hexadecyl-2-(9Z-octadecenoyl)-sn-glycerol + ATP = 1-O-hexadecyl-2-(9Z-octadecenoyl)-sn-glycero-3-phosphate + ADP + H(+) [RHEA:40407]
  1-hexadecanoyl-2-(5Z,8Z,11Z,14Z-eicosatetraenoyl)-sn-glycerol + ATP = 1-hexadecanoyl-2-(5Z,8Z,11Z,14Z-eicosatetraenoyl)-sn-glycero-3-phosphate + ADP + H(+) [RHEA:40335]
  1,2-di-(5Z,8Z,11Z,14Z)-eicosatetraenoyl-sn-glycerol + ATP = 1,2-di-(5Z,8Z,11Z,14Z)-eicosatetraenoyl-sn-glycero-3-phosphate + ADP + H(+) [RHEA:40351]
  1-eicosanoyl-2-(5Z,8Z,11Z,14Z)-eicosatetraenoyl-sn-glycerol + ATP = 1-eicosanoyl-2-(5Z,8Z,11Z,14Z)-eicosatetraenoyl-sn-glycero-3-phosphate + ADP + H(+) [RHEA:40331]
  1-octadecanoyl-2-(4Z,7Z,10Z,13Z,16Z,19Z-docosahexaenoyl)-sn-glycerol + ATP = 1-octadecanoyl-2-(4Z,7Z,10Z,13Z,16Z,19Z-docosahexaenoyl)-sn-glycero-3-phosphate + ADP + H(+) [RHEA:40359]
  1-octadecanoyl-2-(9Z-octadecenoyl)-sn-glycerol + ATP = 1-octadecanoyl-2-(9Z-octadecenoyl)-sn-glycero-3-phosphate + ADP + H(+) [RHEA:43424]
  1,2-ditetradecanoyl-sn-glycerol + ATP = 1,2-ditetradecanoyl-sn-glycero-3-phosphate + ADP + H(+) [RHEA:43444]
  1-(9Z-octadecenoyl)-2-hexadecanoyl-sn-glycerol + ATP = 1-(9Z)-octadecenoyl-2-hexadecanoyl-sn-glycero-3-phosphate + ADP + H(+) [RHEA:43420]
Member: diacylglycerol kinase (ATP) (EC 2.7.1.107); alkylglycerol kinase (EC 2.7.1.93). Genes: DGKZ (U3FM03)
  a 1,2-diacyl-sn-glycerol + ATP = a 1,2-diacyl-sn-glycero-3-phosphate + ADP + H(+) [RHEA:10272]
  1,2-di-(9Z-octadecenoyl)-sn-glycerol + ATP = 1,2-di-(9Z-octadecenoyl)-sn-glycero-3-phosphate + ADP + H(+) [RHEA:40327]
  1-octadecanoyl-2-(5Z,8Z,11Z,14Z-eicosatetraenoyl)-sn-glycerol + ATP = 1-octadecanoyl-2-(5Z,8Z,11Z,14Z-eicosatetraenoyl)-sn-glycero-3-phosphate + ADP + H(+) [RHEA:40323]
  1,2-didecanoyl-sn-glycerol + ATP = 1,2-didecanoyl-sn-glycero-3-phosphate + ADP + H(+) [RHEA:43428]
  a 1-O-alkyl-sn-glycerol + ATP = a 1-O-alkyl-sn-glycero-3-phosphate + ADP + H(+) [RHEA:16937]
  1-O-alkyl-2-acyl-sn-glycerol + ATP = 1-O-alkyl-2-acyl-sn-glycero-3-phosphate + ADP + H(+) [RHEA:44072]
  1-O-hexadecyl-sn-glycerol + ATP = 1-O-hexadecyl-sn-glycero-3-phosphate + ADP + H(+) [RHEA:41672]
  1-O-hexadecyl-2-acetyl-sn-glycerol + ATP = 1-O-hexadecyl-2-acetyl-sn-glycero-3-phosphate + ADP + H(+) [RHEA:41676]
  1-O-hexadecyl-2-(5Z,8Z,11Z,14Z-eicosatetraenoyl)-sn-glycerol + ATP = 1-O-hexadecyl-2-(5Z,8Z,11Z,14Z-eicosatetraenoyl)-sn-glycero-3-phosphate + ADP + H(+) [RHEA:40403]
  1-hexadecanoyl-2-(9Z-octadecenoyl)-sn-glycerol + ATP = 1-hexadecanoyl-2-(9Z-octadecenoyl)-sn-glycero-3-phosphate + ADP + H(+) [RHEA:43416]
  1-O-hexadecyl-2-(9Z-octadecenoyl)-sn-glycerol + ATP = 1-O-hexadecyl-2-(9Z-octadecenoyl)-sn-glycero-3-phosphate + ADP + H(+) [RHEA:40407]
  1-hexadecanoyl-2-(5Z,8Z,11Z,14Z-eicosatetraenoyl)-sn-glycerol + ATP = 1-hexadecanoyl-2-(5Z,8Z,11Z,14Z-eicosatetraenoyl)-sn-glycero-3-phosphate + ADP + H(+) [RHEA:40335]
  1-eicosanoyl-2-(5Z,8Z,11Z,14Z)-eicosatetraenoyl-sn-glycerol + ATP = 1-eicosanoyl-2-(5Z,8Z,11Z,14Z)-eicosatetraenoyl-sn-glycero-3-phosphate + ADP + H(+) [RHEA:40331]
  1,2-di-(5Z,8Z,11Z,14Z)-eicosatetraenoyl-sn-glycerol + ATP = 1,2-di-(5Z,8Z,11Z,14Z)-eicosatetraenoyl-sn-glycero-3-phosphate + ADP + H(+) [RHEA:40351]
  1,2-ditetradecanoyl-sn-glycerol + ATP = 1,2-ditetradecanoyl-sn-glycero-3-phosphate + ADP + H(+) [RHEA:43444]
  1-(9Z-octadecenoyl)-2-hexadecanoyl-sn-glycerol + ATP = 1-(9Z)-octadecenoyl-2-hexadecanoyl-sn-glycero-3-phosphate + ADP + H(+) [RHEA:43420]
  1-octadecanoyl-2-(4Z,7Z,10Z,13Z,16Z,19Z-docosahexaenoyl)-sn-glycerol + ATP = 1-octadecanoyl-2-(4Z,7Z,10Z,13Z,16Z,19Z-docosahexaenoyl)-sn-glycero-3-phosphate + ADP + H(+) [RHEA:40359]
  1-octadecanoyl-2-(9Z-octadecenoyl)-sn-glycerol + ATP = 1-octadecanoyl-2-(9Z-octadecenoyl)-sn-glycero-3-phosphate + ADP + H(+) [RHEA:43424]
Member: diacylglycerol kinase (ATP) (EC 2.7.1.107); alkylglycerol kinase (EC 2.7.1.93). Genes: DGKZ (U3EI72)
  a 1,2-diacyl-sn-glycerol + ATP = a 1,2-diacyl-sn-glycero-3-phosphate + ADP + H(+) [RHEA:10272]
  1,2-di-(9Z-octadecenoyl)-sn-glycerol + ATP = 1,2-di-(9Z-octadecenoyl)-sn-glycero-3-phosphate + ADP + H(+) [RHEA:40327]
  1-octadecanoyl-2-(5Z,8Z,11Z,14Z-eicosatetraenoyl)-sn-glycerol + ATP = 1-octadecanoyl-2-(5Z,8Z,11Z,14Z-eicosatetraenoyl)-sn-glycero-3-phosphate + ADP + H(+) [RHEA:40323]
  1,2-didecanoyl-sn-glycerol + ATP = 1,2-didecanoyl-sn-glycero-3-phosphate + ADP + H(+) [RHEA:43428]
  a 1-O-alkyl-sn-glycerol + ATP = a 1-O-alkyl-sn-glycero-3-phosphate + ADP + H(+) [RHEA:16937]
  1-O-alkyl-2-acyl-sn-glycerol + ATP = 1-O-alkyl-2-acyl-sn-glycero-3-phosphate + ADP + H(+) [RHEA:44072]
  1-O-hexadecyl-sn-glycerol + ATP = 1-O-hexadecyl-sn-glycero-3-phosphate + ADP + H(+) [RHEA:41672]
  1-O-hexadecyl-2-acetyl-sn-glycerol + ATP = 1-O-hexadecyl-2-acetyl-sn-glycero-3-phosphate + ADP + H(+) [RHEA:41676]
  1-O-hexadecyl-2-(5Z,8Z,11Z,14Z-eicosatetraenoyl)-sn-glycerol + ATP = 1-O-hexadecyl-2-(5Z,8Z,11Z,14Z-eicosatetraenoyl)-sn-glycero-3-phosphate + ADP + H(+) [RHEA:40403]
  1-hexadecanoyl-2-(9Z-octadecenoyl)-sn-glycerol + ATP = 1-hexadecanoyl-2-(9Z-octadecenoyl)-sn-glycero-3-phosphate + ADP + H(+) [RHEA:43416]
  1-O-hexadecyl-2-(9Z-octadecenoyl)-sn-glycerol + ATP = 1-O-hexadecyl-2-(9Z-octadecenoyl)-sn-glycero-3-phosphate + ADP + H(+) [RHEA:40407]
  1-hexadecanoyl-2-(5Z,8Z,11Z,14Z-eicosatetraenoyl)-sn-glycerol + ATP = 1-hexadecanoyl-2-(5Z,8Z,11Z,14Z-eicosatetraenoyl)-sn-glycero-3-phosphate + ADP + H(+) [RHEA:40335]
  1,2-di-(5Z,8Z,11Z,14Z)-eicosatetraenoyl-sn-glycerol + ATP = 1,2-di-(5Z,8Z,11Z,14Z)-eicosatetraenoyl-sn-glycero-3-phosphate + ADP + H(+) [RHEA:40351]
  1-eicosanoyl-2-(5Z,8Z,11Z,14Z)-eicosatetraenoyl-sn-glycerol + ATP = 1-eicosanoyl-2-(5Z,8Z,11Z,14Z)-eicosatetraenoyl-sn-glycero-3-phosphate + ADP + H(+) [RHEA:40331]
  1-octadecanoyl-2-(4Z,7Z,10Z,13Z,16Z,19Z-docosahexaenoyl)-sn-glycerol + ATP = 1-octadecanoyl-2-(4Z,7Z,10Z,13Z,16Z,19Z-docosahexaenoyl)-sn-glycero-3-phosphate + ADP + H(+) [RHEA:40359]
  1-octadecanoyl-2-(9Z-octadecenoyl)-sn-glycerol + ATP = 1-octadecanoyl-2-(9Z-octadecenoyl)-sn-glycero-3-phosphate + ADP + H(+) [RHEA:43424]
  1-(9Z-octadecenoyl)-2-hexadecanoyl-sn-glycerol + ATP = 1-(9Z)-octadecenoyl-2-hexadecanoyl-sn-glycero-3-phosphate + ADP + H(+) [RHEA:43420]
  1,2-ditetradecanoyl-sn-glycerol + ATP = 1,2-ditetradecanoyl-sn-glycero-3-phosphate + ADP + H(+) [RHEA:43444]
Member: diacylglycerol kinase (ATP) (EC 2.7.1.107); alkylglycerol kinase (EC 2.7.1.93). Genes: DGKZ (F6U117)
  a 1,2-diacyl-sn-glycerol + ATP = a 1,2-diacyl-sn-glycero-3-phosphate + ADP + H(+) [RHEA:10272]
  1,2-di-(9Z-octadecenoyl)-sn-glycerol + ATP = 1,2-di-(9Z-octadecenoyl)-sn-glycero-3-phosphate + ADP + H(+) [RHEA:40327]
  1-octadecanoyl-2-(5Z,8Z,11Z,14Z-eicosatetraenoyl)-sn-glycerol + ATP = 1-octadecanoyl-2-(5Z,8Z,11Z,14Z-eicosatetraenoyl)-sn-glycero-3-phosphate + ADP + H(+) [RHEA:40323]
  1,2-didecanoyl-sn-glycerol + ATP = 1,2-didecanoyl-sn-glycero-3-phosphate + ADP + H(+) [RHEA:43428]
  a 1-O-alkyl-sn-glycerol + ATP = a 1-O-alkyl-sn-glycero-3-phosphate + ADP + H(+) [RHEA:16937]
  1-O-alkyl-2-acyl-sn-glycerol + ATP = 1-O-alkyl-2-acyl-sn-glycero-3-phosphate + ADP + H(+) [RHEA:44072]
  1-O-hexadecyl-2-acetyl-sn-glycerol + ATP = 1-O-hexadecyl-2-acetyl-sn-glycero-3-phosphate + ADP + H(+) [RHEA:41676]
  1-O-hexadecyl-sn-glycerol + ATP = 1-O-hexadecyl-sn-glycero-3-phosphate + ADP + H(+) [RHEA:41672]
  1-O-hexadecyl-2-(5Z,8Z,11Z,14Z-eicosatetraenoyl)-sn-glycerol + ATP = 1-O-hexadecyl-2-(5Z,8Z,11Z,14Z-eicosatetraenoyl)-sn-glycero-3-phosphate + ADP + H(+) [RHEA:40403]
  1-hexadecanoyl-2-(9Z-octadecenoyl)-sn-glycerol + ATP = 1-hexadecanoyl-2-(9Z-octadecenoyl)-sn-glycero-3-phosphate + ADP + H(+) [RHEA:43416]
  1-O-hexadecyl-2-(9Z-octadecenoyl)-sn-glycerol + ATP = 1-O-hexadecyl-2-(9Z-octadecenoyl)-sn-glycero-3-phosphate + ADP + H(+) [RHEA:40407]
  1-eicosanoyl-2-(5Z,8Z,11Z,14Z)-eicosatetraenoyl-sn-glycerol + ATP = 1-eicosanoyl-2-(5Z,8Z,11Z,14Z)-eicosatetraenoyl-sn-glycero-3-phosphate + ADP + H(+) [RHEA:40331]
  1-hexadecanoyl-2-(5Z,8Z,11Z,14Z-eicosatetraenoyl)-sn-glycerol + ATP = 1-hexadecanoyl-2-(5Z,8Z,11Z,14Z-eicosatetraenoyl)-sn-glycero-3-phosphate + ADP + H(+) [RHEA:40335]
  1,2-di-(5Z,8Z,11Z,14Z)-eicosatetraenoyl-sn-glycerol + ATP = 1,2-di-(5Z,8Z,11Z,14Z)-eicosatetraenoyl-sn-glycero-3-phosphate + ADP + H(+) [RHEA:40351]
  1-octadecanoyl-2-(4Z,7Z,10Z,13Z,16Z,19Z-docosahexaenoyl)-sn-glycerol + ATP = 1-octadecanoyl-2-(4Z,7Z,10Z,13Z,16Z,19Z-docosahexaenoyl)-sn-glycero-3-phosphate + ADP + H(+) [RHEA:40359]
  1,2-ditetradecanoyl-sn-glycerol + ATP = 1,2-ditetradecanoyl-sn-glycero-3-phosphate + ADP + H(+) [RHEA:43444]
  1-(9Z-octadecenoyl)-2-hexadecanoyl-sn-glycerol + ATP = 1-(9Z)-octadecenoyl-2-hexadecanoyl-sn-glycero-3-phosphate + ADP + H(+) [RHEA:43420]
  1-octadecanoyl-2-(9Z-octadecenoyl)-sn-glycerol + ATP = 1-octadecanoyl-2-(9Z-octadecenoyl)-sn-glycero-3-phosphate + ADP + H(+) [RHEA:43424]
Member: diacylglycerol kinase (ATP) (EC 2.7.1.107). Genes: DGKG (F7HX61), DGKB (U3DE55)
  a 1,2-diacyl-sn-glycerol + ATP = a 1,2-diacyl-sn-glycero-3-phosphate + ADP + H(+) [RHEA:10272]
  1,2-di-(9Z-octadecenoyl)-sn-glycerol + ATP = 1,2-di-(9Z-octadecenoyl)-sn-glycero-3-phosphate + ADP + H(+) [RHEA:40327]
  1-octadecanoyl-2-(5Z,8Z,11Z,14Z-eicosatetraenoyl)-sn-glycerol + ATP = 1-octadecanoyl-2-(5Z,8Z,11Z,14Z-eicosatetraenoyl)-sn-glycero-3-phosphate + ADP + H(+) [RHEA:40323]
  1,2-didecanoyl-sn-glycerol + ATP = 1,2-didecanoyl-sn-glycero-3-phosphate + ADP + H(+) [RHEA:43428]
  1-octadecanoyl-2-(9Z,12Z)-octadecadienoyl-sn-glycerol + ATP = 1-octadecanoyl-2-(9Z,12Z-octadecadienoyl)-sn-glycero-3-phosphate + ADP + H(+) [RHEA:40339]
Member: diacylglycerol kinase (ATP) (EC 2.7.1.107); alkylglycerol kinase (EC 2.7.1.93). Genes: DGKA (U3FIG2)
  a 1,2-diacyl-sn-glycerol + ATP = a 1,2-diacyl-sn-glycero-3-phosphate + ADP + H(+) [RHEA:10272]
  1,2-di-(9Z-octadecenoyl)-sn-glycerol + ATP = 1,2-di-(9Z-octadecenoyl)-sn-glycero-3-phosphate + ADP + H(+) [RHEA:40327]
  1-octadecanoyl-2-(5Z,8Z,11Z,14Z-eicosatetraenoyl)-sn-glycerol + ATP = 1-octadecanoyl-2-(5Z,8Z,11Z,14Z-eicosatetraenoyl)-sn-glycero-3-phosphate + ADP + H(+) [RHEA:40323]
  1,2-didecanoyl-sn-glycerol + ATP = 1,2-didecanoyl-sn-glycero-3-phosphate + ADP + H(+) [RHEA:43428]
  1-O-hexadecyl-sn-glycerol + ATP = 1-O-hexadecyl-sn-glycero-3-phosphate + ADP + H(+) [RHEA:41672]
  1-O-hexadecyl-2-acetyl-sn-glycerol + ATP = 1-O-hexadecyl-2-acetyl-sn-glycero-3-phosphate + ADP + H(+) [RHEA:41676]
  a 1-O-alkyl-sn-glycerol + ATP = a 1-O-alkyl-sn-glycero-3-phosphate + ADP + H(+) [RHEA:16937]
  1-O-alkyl-2-acyl-sn-glycerol + ATP = 1-O-alkyl-2-acyl-sn-glycero-3-phosphate + ADP + H(+) [RHEA:44072]
  1-O-hexadecyl-2-(9Z-octadecenoyl)-sn-glycerol + ATP = 1-O-hexadecyl-2-(9Z-octadecenoyl)-sn-glycero-3-phosphate + ADP + H(+) [RHEA:40407]
  1-O-hexadecyl-2-(5Z,8Z,11Z,14Z-eicosatetraenoyl)-sn-glycerol + ATP = 1-O-hexadecyl-2-(5Z,8Z,11Z,14Z-eicosatetraenoyl)-sn-glycero-3-phosphate + ADP + H(+) [RHEA:40403]
  1-hexadecanoyl-2-(9Z-octadecenoyl)-sn-glycerol + ATP = 1-hexadecanoyl-2-(9Z-octadecenoyl)-sn-glycero-3-phosphate + ADP + H(+) [RHEA:43416]
  2-(9Z-octadecenoyl)-glycerol + ATP = 2-(9Z-octadecenoyl)-sn-glycero-3-phosphate + ADP + H(+) [RHEA:63328]
  1,2-dihexadecanoyl-sn-glycerol + ATP = 1,2-dihexadecanoyl-sn-glycero-3-phosphate + ADP + H(+) [RHEA:63324]
Member: diacylglycerol kinase (ATP) (EC 2.7.1.107); alkylglycerol kinase (EC 2.7.1.93). Genes: DGKZ (A0A5F4VZY4)
  a 1,2-diacyl-sn-glycerol + ATP = a 1,2-diacyl-sn-glycero-3-phosphate + ADP + H(+) [RHEA:10272]
  1,2-di-(9Z-octadecenoyl)-sn-glycerol + ATP = 1,2-di-(9Z-octadecenoyl)-sn-glycero-3-phosphate + ADP + H(+) [RHEA:40327]
  1-octadecanoyl-2-(5Z,8Z,11Z,14Z-eicosatetraenoyl)-sn-glycerol + ATP = 1-octadecanoyl-2-(5Z,8Z,11Z,14Z-eicosatetraenoyl)-sn-glycero-3-phosphate + ADP + H(+) [RHEA:40323]
  1,2-didecanoyl-sn-glycerol + ATP = 1,2-didecanoyl-sn-glycero-3-phosphate + ADP + H(+) [RHEA:43428]
  1-O-hexadecyl-sn-glycerol + ATP = 1-O-hexadecyl-sn-glycero-3-phosphate + ADP + H(+) [RHEA:41672]
  1-O-hexadecyl-2-acetyl-sn-glycerol + ATP = 1-O-hexadecyl-2-acetyl-sn-glycero-3-phosphate + ADP + H(+) [RHEA:41676]
  1-O-alkyl-2-acyl-sn-glycerol + ATP = 1-O-alkyl-2-acyl-sn-glycero-3-phosphate + ADP + H(+) [RHEA:44072]
  a 1-O-alkyl-sn-glycerol + ATP = a 1-O-alkyl-sn-glycero-3-phosphate + ADP + H(+) [RHEA:16937]
  1-O-hexadecyl-2-(9Z-octadecenoyl)-sn-glycerol + ATP = 1-O-hexadecyl-2-(9Z-octadecenoyl)-sn-glycero-3-phosphate + ADP + H(+) [RHEA:40407]
  1-O-hexadecyl-2-(5Z,8Z,11Z,14Z-eicosatetraenoyl)-sn-glycerol + ATP = 1-O-hexadecyl-2-(5Z,8Z,11Z,14Z-eicosatetraenoyl)-sn-glycero-3-phosphate + ADP + H(+) [RHEA:40403]
  1-hexadecanoyl-2-(9Z-octadecenoyl)-sn-glycerol + ATP = 1-hexadecanoyl-2-(9Z-octadecenoyl)-sn-glycero-3-phosphate + ADP + H(+) [RHEA:43416]
  1-eicosanoyl-2-(5Z,8Z,11Z,14Z)-eicosatetraenoyl-sn-glycerol + ATP = 1-eicosanoyl-2-(5Z,8Z,11Z,14Z)-eicosatetraenoyl-sn-glycero-3-phosphate + ADP + H(+) [RHEA:40331]
  1,2-di-(5Z,8Z,11Z,14Z)-eicosatetraenoyl-sn-glycerol + ATP = 1,2-di-(5Z,8Z,11Z,14Z)-eicosatetraenoyl-sn-glycero-3-phosphate + ADP + H(+) [RHEA:40351]
  1-hexadecanoyl-2-(5Z,8Z,11Z,14Z-eicosatetraenoyl)-sn-glycerol + ATP = 1-hexadecanoyl-2-(5Z,8Z,11Z,14Z-eicosatetraenoyl)-sn-glycero-3-phosphate + ADP + H(+) [RHEA:40335]
  1-(9Z-octadecenoyl)-2-hexadecanoyl-sn-glycerol + ATP = 1-(9Z)-octadecenoyl-2-hexadecanoyl-sn-glycero-3-phosphate + ADP + H(+) [RHEA:43420]
  1-octadecanoyl-2-(9Z-octadecenoyl)-sn-glycerol + ATP = 1-octadecanoyl-2-(9Z-octadecenoyl)-sn-glycero-3-phosphate + ADP + H(+) [RHEA:43424]
  1-octadecanoyl-2-(4Z,7Z,10Z,13Z,16Z,19Z-docosahexaenoyl)-sn-glycerol + ATP = 1-octadecanoyl-2-(4Z,7Z,10Z,13Z,16Z,19Z-docosahexaenoyl)-sn-glycero-3-phosphate + ADP + H(+) [RHEA:40359]
  1,2-ditetradecanoyl-sn-glycerol + ATP = 1,2-ditetradecanoyl-sn-glycero-3-phosphate + ADP + H(+) [RHEA:43444]
Member: diacylglycerol kinase (ATP) (EC 2.7.1.107); alkylglycerol kinase (EC 2.7.1.93). Genes: DGKZ (A0A2R8P5C2)
  a 1,2-diacyl-sn-glycerol + ATP = a 1,2-diacyl-sn-glycero-3-phosphate + ADP + H(+) [RHEA:10272]
  1,2-di-(9Z-octadecenoyl)-sn-glycerol + ATP = 1,2-di-(9Z-octadecenoyl)-sn-glycero-3-phosphate + ADP + H(+) [RHEA:40327]
  1-octadecanoyl-2-(5Z,8Z,11Z,14Z-eicosatetraenoyl)-sn-glycerol + ATP = 1-octadecanoyl-2-(5Z,8Z,11Z,14Z-eicosatetraenoyl)-sn-glycero-3-phosphate + ADP + H(+) [RHEA:40323]
  1,2-didecanoyl-sn-glycerol + ATP = 1,2-didecanoyl-sn-glycero-3-phosphate + ADP + H(+) [RHEA:43428]
  1-O-alkyl-2-acyl-sn-glycerol + ATP = 1-O-alkyl-2-acyl-sn-glycero-3-phosphate + ADP + H(+) [RHEA:44072]
  a 1-O-alkyl-sn-glycerol + ATP = a 1-O-alkyl-sn-glycero-3-phosphate + ADP + H(+) [RHEA:16937]
  1-O-hexadecyl-2-acetyl-sn-glycerol + ATP = 1-O-hexadecyl-2-acetyl-sn-glycero-3-phosphate + ADP + H(+) [RHEA:41676]
  1-O-hexadecyl-sn-glycerol + ATP = 1-O-hexadecyl-sn-glycero-3-phosphate + ADP + H(+) [RHEA:41672]
  1-O-hexadecyl-2-(5Z,8Z,11Z,14Z-eicosatetraenoyl)-sn-glycerol + ATP = 1-O-hexadecyl-2-(5Z,8Z,11Z,14Z-eicosatetraenoyl)-sn-glycero-3-phosphate + ADP + H(+) [RHEA:40403]
  1-hexadecanoyl-2-(9Z-octadecenoyl)-sn-glycerol + ATP = 1-hexadecanoyl-2-(9Z-octadecenoyl)-sn-glycero-3-phosphate + ADP + H(+) [RHEA:43416]
  1-O-hexadecyl-2-(9Z-octadecenoyl)-sn-glycerol + ATP = 1-O-hexadecyl-2-(9Z-octadecenoyl)-sn-glycero-3-phosphate + ADP + H(+) [RHEA:40407]
  1-hexadecanoyl-2-(5Z,8Z,11Z,14Z-eicosatetraenoyl)-sn-glycerol + ATP = 1-hexadecanoyl-2-(5Z,8Z,11Z,14Z-eicosatetraenoyl)-sn-glycero-3-phosphate + ADP + H(+) [RHEA:40335]
  1-eicosanoyl-2-(5Z,8Z,11Z,14Z)-eicosatetraenoyl-sn-glycerol + ATP = 1-eicosanoyl-2-(5Z,8Z,11Z,14Z)-eicosatetraenoyl-sn-glycero-3-phosphate + ADP + H(+) [RHEA:40331]
  1,2-di-(5Z,8Z,11Z,14Z)-eicosatetraenoyl-sn-glycerol + ATP = 1,2-di-(5Z,8Z,11Z,14Z)-eicosatetraenoyl-sn-glycero-3-phosphate + ADP + H(+) [RHEA:40351]
  1-octadecanoyl-2-(9Z-octadecenoyl)-sn-glycerol + ATP = 1-octadecanoyl-2-(9Z-octadecenoyl)-sn-glycero-3-phosphate + ADP + H(+) [RHEA:43424]
  1-octadecanoyl-2-(4Z,7Z,10Z,13Z,16Z,19Z-docosahexaenoyl)-sn-glycerol + ATP = 1-octadecanoyl-2-(4Z,7Z,10Z,13Z,16Z,19Z-docosahexaenoyl)-sn-glycero-3-phosphate + ADP + H(+) [RHEA:40359]
  1-(9Z-octadecenoyl)-2-hexadecanoyl-sn-glycerol + ATP = 1-(9Z)-octadecenoyl-2-hexadecanoyl-sn-glycero-3-phosphate + ADP + H(+) [RHEA:43420]
  1,2-ditetradecanoyl-sn-glycerol + ATP = 1,2-ditetradecanoyl-sn-glycero-3-phosphate + ADP + H(+) [RHEA:43444]
Member: diacylglycerol kinase (ATP) (EC 2.7.1.107); alkylglycerol kinase (EC 2.7.1.93). Genes: DGKA (A0A8I4A068)
  a 1,2-diacyl-sn-glycerol + ATP = a 1,2-diacyl-sn-glycero-3-phosphate + ADP + H(+) [RHEA:10272]
  1,2-di-(9Z-octadecenoyl)-sn-glycerol + ATP = 1,2-di-(9Z-octadecenoyl)-sn-glycero-3-phosphate + ADP + H(+) [RHEA:40327]
  1-octadecanoyl-2-(5Z,8Z,11Z,14Z-eicosatetraenoyl)-sn-glycerol + ATP = 1-octadecanoyl-2-(5Z,8Z,11Z,14Z-eicosatetraenoyl)-sn-glycero-3-phosphate + ADP + H(+) [RHEA:40323]
  1,2-didecanoyl-sn-glycerol + ATP = 1,2-didecanoyl-sn-glycero-3-phosphate + ADP + H(+) [RHEA:43428]
  1-O-alkyl-2-acyl-sn-glycerol + ATP = 1-O-alkyl-2-acyl-sn-glycero-3-phosphate + ADP + H(+) [RHEA:44072]
  a 1-O-alkyl-sn-glycerol + ATP = a 1-O-alkyl-sn-glycero-3-phosphate + ADP + H(+) [RHEA:16937]
  1-O-hexadecyl-2-acetyl-sn-glycerol + ATP = 1-O-hexadecyl-2-acetyl-sn-glycero-3-phosphate + ADP + H(+) [RHEA:41676]
  1-O-hexadecyl-sn-glycerol + ATP = 1-O-hexadecyl-sn-glycero-3-phosphate + ADP + H(+) [RHEA:41672]
  1-O-hexadecyl-2-(5Z,8Z,11Z,14Z-eicosatetraenoyl)-sn-glycerol + ATP = 1-O-hexadecyl-2-(5Z,8Z,11Z,14Z-eicosatetraenoyl)-sn-glycero-3-phosphate + ADP + H(+) [RHEA:40403]
  1-hexadecanoyl-2-(9Z-octadecenoyl)-sn-glycerol + ATP = 1-hexadecanoyl-2-(9Z-octadecenoyl)-sn-glycero-3-phosphate + ADP + H(+) [RHEA:43416]
  1-O-hexadecyl-2-(9Z-octadecenoyl)-sn-glycerol + ATP = 1-O-hexadecyl-2-(9Z-octadecenoyl)-sn-glycero-3-phosphate + ADP + H(+) [RHEA:40407]
  2-(9Z-octadecenoyl)-glycerol + ATP = 2-(9Z-octadecenoyl)-sn-glycero-3-phosphate + ADP + H(+) [RHEA:63328]
  1,2-dihexadecanoyl-sn-glycerol + ATP = 1,2-dihexadecanoyl-sn-glycero-3-phosphate + ADP + H(+) [RHEA:63324]
Member: diacylglycerol kinase (ATP) (EC 2.7.1.107); alkylglycerol kinase (EC 2.7.1.93). Genes: DGKZ (F6PH73)
  a 1,2-diacyl-sn-glycerol + ATP = a 1,2-diacyl-sn-glycero-3-phosphate + ADP + H(+) [RHEA:10272]
  1,2-di-(9Z-octadecenoyl)-sn-glycerol + ATP = 1,2-di-(9Z-octadecenoyl)-sn-glycero-3-phosphate + ADP + H(+) [RHEA:40327]
  1-octadecanoyl-2-(5Z,8Z,11Z,14Z-eicosatetraenoyl)-sn-glycerol + ATP = 1-octadecanoyl-2-(5Z,8Z,11Z,14Z-eicosatetraenoyl)-sn-glycero-3-phosphate + ADP + H(+) [RHEA:40323]
  1,2-didecanoyl-sn-glycerol + ATP = 1,2-didecanoyl-sn-glycero-3-phosphate + ADP + H(+) [RHEA:43428]
  1-O-alkyl-2-acyl-sn-glycerol + ATP = 1-O-alkyl-2-acyl-sn-glycero-3-phosphate + ADP + H(+) [RHEA:44072]
  1-O-hexadecyl-2-acetyl-sn-glycerol + ATP = 1-O-hexadecyl-2-acetyl-sn-glycero-3-phosphate + ADP + H(+) [RHEA:41676]
  a 1-O-alkyl-sn-glycerol + ATP = a 1-O-alkyl-sn-glycero-3-phosphate + ADP + H(+) [RHEA:16937]
  1-O-hexadecyl-sn-glycerol + ATP = 1-O-hexadecyl-sn-glycero-3-phosphate + ADP + H(+) [RHEA:41672]
  1-O-hexadecyl-2-(9Z-octadecenoyl)-sn-glycerol + ATP = 1-O-hexadecyl-2-(9Z-octadecenoyl)-sn-glycero-3-phosphate + ADP + H(+) [RHEA:40407]
  1-O-hexadecyl-2-(5Z,8Z,11Z,14Z-eicosatetraenoyl)-sn-glycerol + ATP = 1-O-hexadecyl-2-(5Z,8Z,11Z,14Z-eicosatetraenoyl)-sn-glycero-3-phosphate + ADP + H(+) [RHEA:40403]
  1-hexadecanoyl-2-(9Z-octadecenoyl)-sn-glycerol + ATP = 1-hexadecanoyl-2-(9Z-octadecenoyl)-sn-glycero-3-phosphate + ADP + H(+) [RHEA:43416]
  1,2-di-(5Z,8Z,11Z,14Z)-eicosatetraenoyl-sn-glycerol + ATP = 1,2-di-(5Z,8Z,11Z,14Z)-eicosatetraenoyl-sn-glycero-3-phosphate + ADP + H(+) [RHEA:40351]
  1-hexadecanoyl-2-(5Z,8Z,11Z,14Z-eicosatetraenoyl)-sn-glycerol + ATP = 1-hexadecanoyl-2-(5Z,8Z,11Z,14Z-eicosatetraenoyl)-sn-glycero-3-phosphate + ADP + H(+) [RHEA:40335]
  1-eicosanoyl-2-(5Z,8Z,11Z,14Z)-eicosatetraenoyl-sn-glycerol + ATP = 1-eicosanoyl-2-(5Z,8Z,11Z,14Z)-eicosatetraenoyl-sn-glycero-3-phosphate + ADP + H(+) [RHEA:40331]
  1-octadecanoyl-2-(9Z-octadecenoyl)-sn-glycerol + ATP = 1-octadecanoyl-2-(9Z-octadecenoyl)-sn-glycero-3-phosphate + ADP + H(+) [RHEA:43424]
  1-octadecanoyl-2-(4Z,7Z,10Z,13Z,16Z,19Z-docosahexaenoyl)-sn-glycerol + ATP = 1-octadecanoyl-2-(4Z,7Z,10Z,13Z,16Z,19Z-docosahexaenoyl)-sn-glycero-3-phosphate + ADP + H(+) [RHEA:40359]
  1-(9Z-octadecenoyl)-2-hexadecanoyl-sn-glycerol + ATP = 1-(9Z)-octadecenoyl-2-hexadecanoyl-sn-glycero-3-phosphate + ADP + H(+) [RHEA:43420]
  1,2-ditetradecanoyl-sn-glycerol + ATP = 1,2-ditetradecanoyl-sn-glycero-3-phosphate + ADP + H(+) [RHEA:43444]
Member: diacylglycerol kinase (ATP) (EC 2.7.1.107); acylglycerol kinase (EC 2.7.1.94); ceramide kinase (EC 2.7.1.138). Genes: AGK (F7A1T7)
  a 1,2-diacyl-sn-glycerol + ATP = a 1,2-diacyl-sn-glycero-3-phosphate + ADP + H(+) [RHEA:10272]
  1,2-di-(9Z-octadecenoyl)-sn-glycerol + ATP = 1,2-di-(9Z-octadecenoyl)-sn-glycero-3-phosphate + ADP + H(+) [RHEA:40327]
  1-(9Z-octadecenoyl)-sn-glycerol + ATP = 1-(9Z-octadecenoyl)-sn-glycero-3-phosphate + ADP + H(+) [RHEA:41079]
  a 1-acyl-sn-glycerol + ATP = a 1-acyl-sn-glycero-3-phosphate + ADP + H(+) [RHEA:33747]
  1-(5Z,8Z,11Z,14Z-eicosatetraenoyl)-sn-glycerol + ATP = 1-(5Z,8Z,11Z,14Z-eicosatetraenoyl)-sn-glycero-3-phosphate + ADP + H(+) [RHEA:43328]
  a monoacylglycerol + ATP = a monoacyl-sn-glycero-3-phosphate + ADP + H(+) [RHEA:19293]
  an N-acylsphing-4-enine + ATP = an N-acylsphing-4-enine 1-phosphate + ADP + H(+) [RHEA:17929]
  a 2-acylglycerol + ATP = a 2-acyl-sn-glycerol 3-phosphate + ADP + H(+) [RHEA:39847]
  1-hexadecanoyl-sn-glycerol + ATP = 1-hexadecanoyl-sn-glycero-3-phosphate + ADP + H(+) [RHEA:43308]
  N-(hexanoyl)sphing-4-enine + ATP = N-hexanoylsphing-4-enine 1-phosphate + ADP + H(+) [RHEA:43312]
  2-(5Z,8Z,11Z,14Z-eicosatetraenoyl)-glycerol + ATP = 2-(5Z,8Z,11Z,14Z-eicosatetraenoyl)-sn-glycero-3-phosphate + ADP + H(+) [RHEA:43316]

Pathway: glycerolipid metabolism (lipid metabolism) in Callithrix jacchus. (part 1 of 2)
